Organism: Coffea canephora
Source: MapMan bin assignment (PLAZA 5.0)

Genes assigned to this bin (6):
Cc01_g13550, Cc01_g13560, Cc06_g01980, Cc06_g01990, Cc06_g02000, Cc08_g01000

MapMan bin: Solute transport > channels > copper cation channel (COPT)
Identifier: 24.3.12
Parent bin: Solute transport > channels
